One subsystem of Pitalicum (Penicillium-GEMs), a genome-scale metabolic model of Penicillium italicum: 6 reactions and 6 genes.
The model file names no subsystems; reactions are grouped by the subsystem or pathway that their identifiers have in BiGG, VMH, KEGG or MetaCyc, so a group may be only a fragment of its pathway.

reaction | equation | compartment | EC | gene rule | PMID
no name ENZRXN-18991 | NADPH + (Z)-but-2-enal + H+ → butan-1-al + NADP+ | CCO-CYTOSOL | - | KGO71314.1 or KGO72175.1 or KGO75688.1 | -
no name ENZRXN-18978 | acrolein + NADPH + H+ → 1-propanal + NADP+ | CCO-CYTOSOL | - | KGO71314.1 or KGO72175.1 or KGO75688.1 | -
no name ENZRXN-18992 | NADPH + but-1-en-3-one + H+ → NADP+ + butan-2-one | CCO-CYTOSOL | - | KGO71314.1 or KGO72175.1 or KGO75688.1 | -
no name ENZRXN-19007 | H+ + (Z)-3-hexanal + NADPH → NADP+ + (Z)-hex-3-en-ol | CCO-CYTOSOL | - | KGO67569.1 or KGO73168.1 or KGO78171.1 | -
no name ENZRXN-18993 | NADPH + pent-1-en-3-one + H+ → NADP+ + 1-pentan-3-one | CCO-CYTOSOL | - | KGO71314.1 or KGO72175.1 or KGO75688.1 | -
no name ENZRXN-18994 | H+ + trans-4-hexen-3-one + NADPH → hexan-3-one + NADP+ | CCO-CYTOSOL | - | KGO71314.1 or KGO72175.1 or KGO75688.1 | -

Genes: KGO71314.1, KGO72175.1, KGO75688.1, KGO67569.1, KGO73168.1, KGO78171.1

Subsystem: detoxification of reactive carbonyls in chloroplasts